Formaldehyde assimilation via RuMP pathway in Pseudobacillus wudalianchiensis

Class: One-carbon metabolism. Proteins placed by automatic annotation (unreviewed entries).

Sub-pathway: D-fructose 6-phosphate from D-ribulose 5-phosphate and formaldehyde
Step 1 of 2: 3-hexulose-6-phosphate synthase (EC 4.1.2.43). Genes: A8F95_15090 (A0A1B9ADZ7)
  D-ribulose 5-phosphate + formaldehyde = D-arabino-hex-3-ulose 6-phosphate [RHEA:25201]
